Organism: Solanum lycopersicum
Source: MapMan bin assignment (MapMan store resource 539)

Triacylglycerol lipase activities (20):
- LOC101266812 (caffeoylshikimate esterase)
- LOC101267789 (triacylglycerol lipase OBL1)
- LOC101256743 (caffeoylshikimate esterase)
- Solyc02g090920
- LOC101258309 (uncharacterized LOC101258309)
- LOC101267367 (triacylglycerol lipase OBL1)
- LOC101263295 (triacylglycerol lipase OBL1-like)
- Solyc02g090940
- Solyc04g078800
- LOC101255254 (triacylglycerol lipase SDP1-like)
- LOC101251362 (triacylglycerol lipase OBL1)
- Solyc02g063200
- LOC101255589 (caffeoylshikimate esterase)
- Solyc10g079770
- LOC101263181 (triacylglycerol lipase 2-like)
- LOC101249884 (triacylglycerol lipase 2)
- LOC101246087 (caffeoylshikimate esterase)
- LOC101255057 (triacylglycerol lipase 1)
- LOC101250773 (triacylglycerol lipase 2)
- LOC101245063 (triacylglycerol lipase 2-like)

Phospholipase activities (67):
LOC101257235, LOC101250566, LOC101245304, LOC101248969, Solyc04g079260, PLDa2, LOC101246277, LOC101253106, LOC101245561, LOC101268154, Solyc02g061850, LOC101245708, PLDb1, Solyc02g065090, Solyc08g023420, Solyc05g053910, Solyc01g090220, Solyc08g006850, LOC101246303, LOC101264185, LOC101243853, LOC101250856, PLDa1, Solyc04g079250, Solyc04g079210,
Solyc01g091910, LOC101243895, Solyc09g098460, LOC101252788, Solyc07g032220, LOC101245616, LOC101245704, Solyc04g079240, LOC101249094, LOC101253987, LOC101268214, Solyc08g007225, LOC101249983, LOC101247684, LOC101248261, LOC101248078, LOC101259122, LOC101254204, LOC101249701, Solyc10g038170, Solyc02g077110, LOC101250271, TPLD, LOC101257105, LOC101259566,
Solyc10g017650, LOC101254161, LOC101249694, LOC101264680, Solyc02g077140, Solyc03g044710, LOC101267144, LOC101261798, LOC101262157, LOC101244514, LOC101268830, LOC101244700, LOC101262079, Solyc09g065890, Solyc12g036490, LOC101265364, LOC101252657

Glycerol (5):
LOC101244050, LOC101258109, LOC101260923, LOC101264154, Solyc03g117490

MapMan bin: Lipid metabolism > glycerolipid metabolism > glycerolipid degradation
Identifier: 5.2.10
Parent bin: Lipid metabolism > glycerolipid metabolism
Child terms with annotated genes: Lipid metabolism > glycerolipid metabolism > glycerolipid degradation > triacylglycerol lipase activities (20); Lipid metabolism > glycerolipid metabolism > glycerolipid degradation > phospholipase activities (67); Lipid metabolism > glycerolipid metabolism > glycerolipid degradation > glycerol metabolism (5)
